Regulon: F775_25525 targets
Species: Aegilops tauschii
Database: PlantRegMap
Method: promoter scan with the factor's binding motif, no further support

Genes with the motif in their promoter (733):
F775_29792 EPlATAG00000000310 F775_15644 EPlATAG00000002363 F775_11730 F775_04000 EPlATAG00000002866 F775_52647 EPlATAG00000000551 F775_21598 F775_29542 F775_22734 EPlATAG00000002286 F775_24073 EPlATAG00000001196 F775_30537 F775_23768 F775_13257 EPlATAG00000001542 F775_52244 F775_08806 F775_03623 EPlATAG00000003041 EPlATAG00000002998 F775_00400
EPlATAG00000000224 F775_07618 F775_20592 F775_22919 F775_08696 F775_10177 F775_09245 EPlATAG00000000707 F775_01523 EPlATAG00000002765 F775_10541 F775_42373 F775_14337 F775_01782 EPlATAG00000001219 F775_14432 F775_14459 F775_09467 F775_14548 EPlATAG00000002103 F775_08634 F775_14387 F775_32669 F775_43259 F775_24185
F775_09509 F775_32788 F775_52113 F775_00347 F775_23022 F775_13932 F775_00695 F775_01800 F775_27575 F775_19454 EPlATAG00000001136 F775_14502 F775_09888 F775_44019 F775_11495 F775_10349 F775_14364 F775_09322 EPlATAG00000001802 F775_06655 EPlATAG00000000964 F775_06675 F775_26271 F775_06014 F775_00917
F775_09772 F775_28494 F775_03592 F775_04089 EPlATAG00000000431 F775_25694 EPlATAG00000002111 EPlATAG00000000982 F775_22946 F775_43036 EPlATAG00000002757 F775_13276 F775_20122 EPlATAG00000002822 EPlATAG00000000826 EPlATAG00000002987 F775_30983 F775_29906 F775_28111 F775_22737 EPlATAG00000000820 EPlATAG00000001750 F775_12344 F775_11336 F775_20643
F775_02682 F775_05426 F775_16569 F775_18732 F775_17042 EPlATAG00000000314 F775_09935 F775_25199 F775_13996 F775_24909 F775_25615 F775_09930 F775_15868 F775_06956 F775_25852 F775_06142 F775_20261 F775_04537 F775_32712 F775_04966 EPlATAG00000010088 F775_11042 F775_29303 F775_13082 F775_31262
F775_10056 EPlATAG00000000886 F775_24788 F775_43771 F775_00122 EPlATAG00000002211 EPlATAG00000000443 F775_13717 F775_30400 F775_03933 F775_21348 F775_08092 F775_30774 EPlATAG00000000597 F775_23621 F775_13559 F775_31691 F775_16786 F775_04230 EPlATAG00000000843 F775_08110 F775_43006 EPlATAG00000002570 F775_03752 F775_17705
EPlATAG00000002310 F775_00231 F775_32186 F775_09303 F775_00637 F775_28311 F775_05428 F775_25230 EPlATAG00000001853 F775_22834 EPlATAG00000002626 F775_12783 EPlATAG00000001307 F775_31081 F775_23598 F775_22383 F775_24441 F775_30222 F775_10646 EPlATAG00000000782 F775_02997 F775_17159 EPlATAG00000003114 F775_23323 F775_06137
F775_03111 F775_02372 F775_06853 F775_04502 F775_19445 F775_32733 EPlATAG00000000120 F775_52425 F775_04953 EPlATAG00000002528 F775_11175 EPlATAG00000001548 F775_23418 F775_03498 EPlATAG00000001965 EPlATAG00000001076 F775_29535 F775_05292 EPlATAG00000002297 F775_15070 F775_20037 F775_04978 F775_42524 F775_15270 F775_05274
F775_19845 EPlATAG00000000209 F775_23237 F775_27574 EPlATAG00000002601 EPlATAG00000001419 F775_01122 F775_01146 F775_20213 F775_18298 F775_19046 F775_20062 F775_04497 EPlATAG00000001186 F775_24782 EPlATAG00000002441 EPlATAG00000002840 F775_32006 F775_22851 F775_27401 EPlATAG00000000733 F775_43141 F775_03101 F775_20524 F775_29759
F775_05629 F775_24947 EPlATAG00000001192 F775_27929 EPlATAG00000000578 F775_32731 F775_32133 F775_43921 EPlATAG00000001021 F775_16835 F775_16136 F775_06689 F775_14091 EPlATAG00000001153 F775_05531 F775_12573 F775_23365 F775_19382 F775_02209 F775_32361 F775_09591 F775_42450 F775_44065 EPlATAG00000001940 EPlATAG00000001059
F775_05643 EPlATAG00000001519 F775_05203 F775_25303 EPlATAG00000000143 F775_02515 F775_33069 EPlATAG00000001314 F775_23576 EPlATAG00000000812 F775_15430 F775_17813 F775_15727 F775_05528 F775_10662 EPlATAG00000001441 EPlATAG00000002796 F775_15890 F775_29530 F775_12470 F775_10258 F775_19979 F775_30331 EPlATAG00000000731 F775_31309
F775_14641 F775_33168 F775_33085 EPlATAG00000000979 F775_01272 F775_01907 F775_13592 F775_04073 EPlATAG00000002877 F775_06181 F775_06120 F775_26518 F775_43666 F775_29134 F775_22023 F775_16780 F775_18100 F775_23942 EPlATAG00000002008 F775_30169 F775_32381 F775_06728 EPlATAG00000000882 F775_02289 EPlATAG00000000317
F775_05202 EPlATAG00000002082 EPlATAG00000000294 EPlATAG00000002179 F775_21642 F775_21607 EPlATAG00000001358 F775_19217 EPlATAG00000001740 F775_04282 F775_14947 F775_52126 EPlATAG00000001615 EPlATAG00000000257 F775_06145 F775_01631 F775_16977 F775_01491 EPlATAG00000001478 EPlATAG00000001912 F775_07501 EPlATAG00000001858 F775_52658 F775_25546 EPlATAG00000002649
EPlATAG00000000025 EPlATAG00000003116 F775_11452 F775_12846 F775_17863 EPlATAG00000001971 EPlATAG00000002865 F775_10483 EPlATAG00000000227 F775_42658 F775_20753 F775_00937 F775_17938 F775_07367 EPlATAG00000002093 F775_06062 F775_20392 F775_23278 F775_08825 F775_20022 F775_42999 F775_14353 F775_18533 F775_16808 F775_42711
F775_10548 EPlATAG00000002424 F775_20105 F775_52118 F775_52248 F775_26027 F775_09415 F775_30809 EPlATAG00000000111 EPlATAG00000000422 F775_17625 EPlATAG00000000833 F775_23456 F775_27262 EPlATAG00000001576 F775_05370 EPlATAG00000001801 F775_25292 F775_20290 F775_00022 F775_19258 F775_30957 F775_17002 EPlATAG00000001756 EPlATAG00000001388
F775_19099 EPlATAG00000002942 F775_25767 F775_17240 EPlATAG00000002392 F775_29480 F775_09526 F775_10093 EPlATAG00000003054 F775_16167 F775_00593 F775_21870 F775_14470 EPlATAG00000001128 F775_00893 F775_07202 F775_22731 F775_03238 F775_29979 EPlATAG00000002209 F775_24281 F775_14164 F775_01235 F775_12458 F775_16282
EPlATAG00000001022 EPlATAG00000001982 EPlATAG00000000592 EPlATAG00000002252 F775_07738 EPlATAG00000001089 F775_24380 F775_25749 EPlATAG00000001777 F775_24601 F775_26746 EPlATAG00000000444 EPlATAG00000000515 EPlATAG00000000388 F775_18247 F775_12019 EPlATAG00000000219 EPlATAG00000002933 F775_26976 F775_01311 F775_12571 F775_10910 F775_42507 F775_04057 EPlATAG00000003022
F775_21912 F775_16070 EPlATAG00000001429 F775_28380 EPlATAG00000002613 F775_26489 F775_22362 F775_03965 F775_12932 F775_14660 EPlATAG00000001742 F775_06473 F775_11133 F775_12870 F775_43073 F775_10779 F775_14608 EPlATAG00000002829 F775_43777 F775_08300 F775_21578 EPlATAG00000001847 F775_13755 F775_24263 EPlATAG00000002042
F775_52391 F775_13675 F775_28236 F775_28599 F775_19122 F775_11560 F775_24921 F775_21247 EPlATAG00000002326 EPlATAG00000000234 F775_03943 EPlATAG00000000153 F775_43381 F775_21065 F775_09463 EPlATAG00000000870 F775_12734 F775_21366 F775_23696 F775_21855 F775_43269 EPlATAG00000002653 F775_32051 F775_13407 EPlATAG00000001939
EPlATAG00000003065 F775_17417 EPlATAG00000000691 F775_13935 EPlATAG00000002991 F775_20055 F775_17862 F775_32030 F775_10109 F775_01984 F775_32979 F775_06315 F775_30451 EPlATAG00000000044 F775_14428 EPlATAG00000001903 F775_10585 F775_24321 F775_06123 EPlATAG00000001774 F775_26785 F775_31454 F775_22748 EPlATAG00000001415 F775_20544
F775_18641 EPlATAG00000001116 EPlATAG00000002701 EPlATAG00000001522 F775_26097 F775_42583 F775_22955 EPlATAG00000003009 F775_07337 F775_07149 F775_03161 F775_31379 F775_06433 F775_24335 F775_09142 F775_03657 F775_42950 EPlATAG00000000527 F775_01031 F775_21916 F775_16693 F775_05543 F775_29659 F775_12033 EPlATAG00000002329
F775_26437 F775_19323 EPlATAG00000000675 F775_25003 F775_31510 F775_25106 F775_30978 F775_06953 F775_13856 F775_14667 F775_19676 F775_28195 EPlATAG00000000643 F775_32260 F775_03423 EPlATAG00000001818 F775_05358 F775_25244 EPlATAG00000002549 EPlATAG00000000525 F775_26753 EPlATAG00000002238 F775_20850 F775_28586 F775_14340
F775_03703 F775_43215 F775_10767 F775_02074 F775_01843 F775_09159 F775_09915 EPlATAG00000001032 F775_06909 F775_23851 F775_17629 F775_21822 EPlATAG00000001132 F775_02021 F775_24119 EPlATAG00000000859 EPlATAG00000001782 F775_02045 EPlATAG00000002138 F775_19243 F775_26547 F775_24996 F775_00222 F775_31722 F775_05233
F775_43591 EPlATAG00000001900 EPlATAG00000002254 F775_15225 F775_19455 F775_05373 F775_27857 F775_13171 EPlATAG00000001163 F775_17321 F775_17934 F775_23354 F775_23694 F775_18546 EPlATAG00000000742 EPlATAG00000002600 F775_28529 F775_28421 EPlATAG00000000272 EPlATAG00000000582 EPlATAG00000000766 EPlATAG00000002686 F775_33270 EPlATAG00000002232 F775_16487
EPlATAG00000002763 F775_19996 F775_27571 EPlATAG00000001950 F775_14654 F775_12979 F775_27561 F775_11692 F775_32127 F775_00486 F775_20371 F775_19144 F775_22143 F775_31708 EPlATAG00000000225 F775_15620 F775_19244 EPlATAG00000001894 F775_17411 F775_32080 F775_10951 EPlATAG00000001716 F775_13326 F775_27828 F775_21958
F775_25779 F775_43261 F775_27473 F775_09123 F775_25274 EPlATAG00000002736 F775_01599 F775_31391 F775_13889 F775_43853 EPlATAG00000002212 F775_04270 F775_25904 F775_00634 F775_52343 F775_24973 F775_29183 EPlATAG00000002770 F775_31086 F775_43280 F775_02502 F775_11634 F775_15210 F775_01356 F775_22189
F775_02097 F775_23950 F775_27260 F775_24276 F775_22439 EPlATAG00000002053 F775_14756 F775_25127 F775_06088 EPlATAG00000002416 F775_15671 F775_15973 EPlATAG00000001326 EPlATAG00000000098 F775_02645 F775_00598 F775_20938 F775_23247 F775_16454 F775_33127 EPlATAG00000002986 F775_21713 F775_25297 F775_02011 F775_07467
EPlATAG00000000972 F775_13475 F775_22167 F775_32986 EPlATAG00000000041 F775_19665 F775_28915 F775_07703 F775_06330 F775_01958 F775_23433 EPlATAG00000000063 F775_10584 F775_10622 F775_31222 F775_23948 EPlATAG00000002884 EPlATAG00000001516 F775_29454 F775_43194 F775_07105 F775_07310 EPlATAG00000000039 EPlATAG00000001720 F775_12662
F775_13124 F775_00836 EPlATAG00000001287 F775_31089 F775_31619 F775_02702 F775_06201 F775_15157 EPlATAG00000002650 F775_02116 EPlATAG00000002312 F775_26460 F775_21283 F775_11118 EPlATAG00000002809 EPlATAG00000002299 F775_20676 F775_10957 F775_02903 EPlATAG00000002417 F775_43992 EPlATAG00000002912 F775_43750 F775_21311 EPlATAG00000002924
F775_25575 F775_42875 F775_23334 EPlATAG00000000875 F775_30870 F775_10518 EPlATAG00000002164 F775_23534
